Organism: Vitis vinifera

Inferred computationally, by protein orthology, from the curated rice pathway; names of forms and residue numbers follow that pathway's proteins.

Steps (the source gives no order; links and order are inferred where one step's product is used by another):

(1) PIN2 [endosome] PIN2 [plasma membrane]
Equation: PIN2 (Vitvi11g01186) [endosome] -> Vitvi11g01186 [plasma membrane]
Activated by: VLN2 (Vitvi08g01924) [cytosol]
Next: step 2

(2) Auxin efflux transport (plasma membrane)
Equation: IAA(-) [cytosol] -> IAA(-) [periplasmic space]
Catalyst: Vitvi11g01186 [plasma membrane]
Where:
  IAA(-) = indole-3-acetate
Follows, from another pathway: Polar auxin transport

Genes (2): Vitvi08g01924, Vitvi11g01186

These steps make up the pathway: Gravity sensing and statolith sedimentation
Plant Reactome R-VVN-9924494; GO: gravitropism (GO:0009630)

Parent pathway: Root gravitropism; Shoot gravitropism: development, growth, and architecture of shoot in response to gravity